Lipid metabolism > fatty acid biosynthesis > acetyl-CoA carboxylation
Panicum hallii, MapMan bin assignment (PLAZA 5.0)

Identifier: 5.1.3
Parent bin: Lipid metabolism > fatty acid biosynthesis
Child terms with annotated genes: Lipid metabolism > fatty acid biosynthesis > acetyl-CoA carboxylation > monomeric acetyl-CoA carboxylase (2)

Lipid metabolism > fatty acid biosynthesis > acetyl-CoA carboxylation > monomeric acetyl-CoA carboxylase (2):
Pahal.7G048600, Pahal.9G258600
